Citrobacter sp. SX212

Carbohydrate-active enzymes of this genome, by CAZy family (locus or protein name [GenBank protein]).
Taxonomy ID: 2712024
Lineage: cellular organisms; Bacteria; Pseudomonadati; Pseudomonadota; Gammaproteobacteria; Enterobacterales; Enterobacteriaceae; Citrobacter; unclassified Citrobacter
Glycoside Hydrolases (GH) in 46 proteins; GlycosylTransferases (GT) in 42 proteins; Carbohydrate Esterases (CE) in 4 proteins; Carbohydrate-Binding Modules (CBM) in 8 proteins

GH1 (4): G8S20_06205 [UTD22343.1]; G8S20_00175 [UTD21232.1]; G8S20_03890 (BglA) [UTD21923.1]; G8S20_04765 [UTD22084.1]
GH2 (1): G8S20_17595 [UTD24444.1]
GH3 (2): G8S20_07755 (BglX) [UTD22631.1]; G8S20_13710 (NagZ) [UTD23715.1]
GH4 (2): G8S20_12795 [UTD23547.1]; G8S20_20445 [UTD24972.1]
GH13 (3): G8S20_08695 (AmyA) [UTD22804.1]; G8S20_00750 (MalS) [UTD21342.1]; G8S20_19830 (TreC) [UTD24863.1]
GH18 (1): G8S20_12995 [UTD23584.1]
GH19 (2): G8S20_08905 [UTD22841.1]; G8S20_13410 [UTD23660.1]
GH23 (5): G8S20_03590 (MltC) [UTD21867.1]; G8S20_19230 (SltY) [UTD24753.1]; G8S20_09825 (EmtA) [UTD23010.1]; G8S20_09570 (fragment) [UTD22960.1]; G8S20_05875 (MltF) [UTD22278.1]
GH23+CBM50+CBM50 (1): G8S20_18180 (MltD) [UTD24550.1]
GH24 (3): G8S20_08410 [UTD22750.1]; G8S20_01010 (fragment) [UTD25364.1]; G8S20_05430 [UTD22200.1]
GH31 (3): G8S20_21810 [UTD25220.1]; G8S20_00315 (YicI) [UTD21257.1]; G8S20_19070 [UTD24722.1]
GH37 (2): G8S20_09870 [UTD23018.1]; G8S20_01020 (TreF) [UTD21390.1]
GH43 (1): G8S20_18625 [UTD24635.1]
GH46 (1): G8S20_10755 [UTD23174.1]
GH73 (1): G8S20_08125 (FlgJ) [UTD22702.1]
GH77 (1): G8S20_01520 (MalQ) [UTD21485.1]
GH102 (1): G8S20_04305 (MltA) [UTD21996.1]
GH103 (1): G8S20_04840 (MltB) [UTD22097.1]
GH105 (1): G8S20_09195 [UTD25423.1]
GH127 (1): G8S20_00680 [UTD21329.1]
GH186 (2): G8S20_07965 (MdoG) [UTD25413.1]; G8S20_10925 [UTD23205.1]
GHnc (3): G8S20_00100 [UTD21217.1]; G8S20_00755 [UTD21343.1]; G8S20_08210 (YceG) [UTD22719.1]
GT2 (8): G8S20_07970 (MdoH) [UTD22672.1]; G8S20_00530 [UTD21299.1]; G8S20_04005 (fragment) [UTD21943.1]; G8S20_05135 [UTD22150.1]; G8S20_07165 (ArnC) [UTD22518.1]; G8S20_14270 (WcaE) [UTD23817.1]; G8S20_01215 [UTD21427.1]; G8S20_14285 (WcaA) [UTD23820.1]
GT4 (8): G8S20_14245 [UTD23813.1]; G8S20_00510 [UTD21295.1]; G8S20_05145 [UTD22152.1]; G8S20_00480 [UTD21289.1]; G8S20_14160 [UTD23797.1]; G8S20_14165 [UTD23798.1]; G8S20_14220 (WcaL) [UTD23809.1]; G8S20_05140 [UTD22151.1]
GT4+GT4+GT4 (1): G8S20_14180 [UTD23801.1]
GT5 (1): G8S20_01480 (GlgA) [UTD21477.1]
GT8 (1): G8S20_00465 [UTD21286.1]
GT9 (3): G8S20_00500 (RfaF) [UTD21293.1]; G8S20_00475 (RfaQ) [UTD21288.1]; G8S20_00495 (RfaC) [UTD21292.1]
GT19 (1): G8S20_18320 (LpxB) [UTD24574.1]
GT20 (1): G8S20_09100 (OtsA) [UTD22878.1]
GT25 (1): G8S20_00490 [UTD21291.1]
GT26 (1): G8S20_22185 (RffM) [UTD25285.1]
GT28 (1): G8S20_18725 (MurG) [UTD24655.1]
GT30 (1): G8S20_00460 (WaaA) [UTD21285.1]
GT35 (2): G8S20_01485 (GlgP) [UTD21478.1]; G8S20_01515 (MalP) [UTD21484.1]
GT51 (4): G8S20_02415 (MtgA) [UTD21648.1]; G8S20_18475 (MrcB) [UTD24605.1]; G8S20_06085 (PbpC) [UTD22319.1]; G8S20_01620 (MrcA) [UTD21502.1]
GT56 (1): G8S20_22195 [UTD25287.1]
GT83 (1): G8S20_07150 (ArnT) [UTD25411.1]
GT119 (2): G8S20_16165 (MrdB) [UTD24172.1]; G8S20_18730 (FtsW) [UTD24656.1]
GT120 (1): G8S20_22190 (WzyE) [UTD25286.1]
GT136 (1): G8S20_14155 [UTD23796.1]
GTnc (2): G8S20_14280 (WcaC) [UTD23819.1]; G8S20_13390 [UTD23656.1]
CE4+GH153 (1): G8S20_04000 (PgaB) [UTD21942.1]
CE8 (1): G8S20_15540 [UTD24064.1]
CE9 (1): G8S20_16005 (NagA) [UTD24148.1]
CE11 (1): G8S20_18695 (LpxC) [UTD24649.1]
CBM34+GH13 (1): G8S20_17295 (MalZ) [UTD24389.1]
CBM48+GH13 (2): G8S20_01470 (GlgX) [UTD21475.1]; G8S20_01465 (GlgB) [UTD21474.1]
CBM50 (4): G8S20_04580 (NlpD) [UTD22051.1]; G8S20_05035 (LysM) [UTD22130.1]; G8S20_09290 (MepM) [UTD22914.1]; G8S20_03960 [UTD21936.1]